# Vancomycin resistance - Actinoplanes missouriensis
KEGG pathway ams01502
Organism: Actinoplanes missouriensis (Prokaryotes > Bacteria > Actinomycetota > Actinoplanes)
The steps and any description are KEGG's general ones. This genome's genes are matched to them by orthology.
Class: Human Diseases > Drug resistance: antimicrobial

Vancomycin (VCM) is a glycopeptide antibiotic agent that inhibits the synthesis of peptidolgycan in the production of bacterial cell walls. It is active in most Gram-positive bacteria and acts by binding to the D-Ala-D-Ala C-terminus of pentapeptide, thus blocking the addition of subunits to the peptidoglycan backbone. The resistance to VCM was first described among enterococci in the late 1980s in Europe. Subsequently, vancomycin-resistant enteococci (VRE) have been observed in many countries. The genes encoding resistance are carried on plasmids that can tranfer themselves from cell to cell and on tranponsons that can jump from plamids to the chromosome. Up to now, at least six resistance operon types are characterized, namely VanA, VanB, VanC, VanD, VanE and VanG. The VanA and VanB operons are detected on plasmids or in the chromosome, whereas the rest are found in the chromosome. In addition, Streptomyces, which is non-pathogenic, non-glycopeptide-producing actinomycete, also shows high-level resistance to VCM. In Streptomyces, novel genes (vanK and vanJ) are characterized with no counterparts found in the resistance clusters of pathogenic bacteria. The expression of vancomycin resistance pathway is induced by the VanS-VanR two component system, and D-Ala-D-Lac or D-Ala-D-Ser dipsipeptides are formed in place of D-Ala-D-Ala dipeptide. Thus, VCM cannot bind to pentadepsipeptide[D-Lac] or pentadepsipeptide[D-Ser]. The D-Ala-D-Lac variation shows high levels of resistance to VCM, especially in VanA type, wheras the D-Ala-D-Ser variation shows low levels of resistance. The modified pepidoglycan can interact with cross-linking enzymes (PBPs), thus cell wall is successfully formed.

Interactions and regulation (reference wiring, genes placed by orthology)
* Key: -> activation, -| inhibition, => induced expression, =| repressed expression, --- binding, -+- dissociation, ..> indirect effect, -/- lost interaction, ... state change.
* Vancomycin is linked to AMIS_51750 [vanSAc] (relation type not given)
* AMIS_51750 [vanSAc] -> AMIS_51740 [vanRAc] (phosphorylation)
* AMIS_51740 [vanRAc] => AMIS_13350 [vanY]

Genes
* AMIS_51750: putative two-component system sensor kinase [K18351; EC 2.7.13.3]
* AMIS_51740: putative two-component system response regulator [K18352]
* AMIS_70830: putative D-alanine--D-alanine ligase [K01921; EC 6.3.2.4]
* AMIS_81160: putative D-alanine--D-alanine ligase [K01921; EC 6.3.2.4]
* AMIS_6660: putative alanine racemase [K01775; EC 5.1.1.1]
* AMIS_15200: putative UDP-N-acetylmuramoylalanyl-D-glutamyl-2,6-diaminopimelate--D-alanyl-D-alanine ligase [K01929; EC 6.3.2.10]
* AMIS_15210: putative phospho-N-acetylmuramoyl-pentapeptide-transferase [K01000; EC 2.7.8.13]
* AMIS_15230: putative UDP-N-acetylglucosamine--N-acetylmuramyl-(pentapeptide) pyrophosphoryl-undecaprenol N-acetylglucosamine transferase [K02563; EC 2.4.1.227]
* AMIS_13350: putative D-alanyl-D-alanine carboxypeptidase [K07260; EC 3.4.17.14]
* AMIS_50850: hypothetical protein [K18353]
